D-glucarate degradation in Streptomyces vietnamensis

Class: Carbohydrate acid metabolism. Proteins placed by automatic annotation (unreviewed entries).

Sub-pathway: 2,5-dioxopentanoate from D-glucarate
Step 2 of 2: 5-dehydro-4-deoxyglucarate dehydratase (EC 4.2.1.41). Genes: SVTN_09125 (A0A0B5I251)
  5-dehydro-4-deoxy-D-glucarate + H(+) = 2,5-dioxopentanoate + CO2 + H2O [RHEA:24608]
